EMBL GEMs Thioclava marina 11 10 0 13: Lysine metabolism
Organism: Thioclava marina 11 10 0 13
16 reactions and 11 genes.
The model file names no subsystems; reactions are grouped by the subsystem or pathway that their identifiers have in BiGG, VMH, KEGG or MetaCyc, so a group may be only a fragment of its pathway.

- L-Lysine + O2 -> CO2 + H+ + H2O + 5-Aminopentanamide in the cytosol. Lysine oxygenase (EC 1.13.12.2), no gene assigned.
- H2O + 5-Aminopentanamide -> 5-Aminopentanoate + Ammonia in the cytosol. APENTAMAH (EC 3.5.1.30), encoded by WP_093470087.1.
- 2-Oxoglutarate + 5-Aminopentanoate <-> L-Glutamate + 5-Oxopentanoate in the cytosol. 5-aminopentanoate:2-oxoglutarate aminotransferase (EC 2.6.1.48), encoded by WP_078574777.1.
- L-Glutamate + 2 Oxoadipate <-> 2-Oxoglutarate + L 2 Aminoadipate in the cytosol. 2 aminoadipate transaminase (EC 2.6.1.39), no gene assigned.
- H2O + Nicotinamide adenine dinucleotide + 5-Oxopentanoate -> 2 H+ + Nicotinamide adenine dinucleotide - reduced + Glutarate in the cytosol. Glutarate-semialdehyde:NAD+ oxidoreductase (EC 1.2.1.20), encoded by WP_038147019.1 or WP_078573748.1 or WP_078574778.1 or WP_078575019.1.
- ATP + Coenzyme A + Glutarate -> ADP + Phosphate + Glutaryl-CoA in the cytosol. Glutaryl-CoA synthetase (EC 6.2.1.6), encoded by WP_078529945.1.
- Flavin adenine dinucleotide oxidized + H+ + Glutaryl-CoA -> Crotonoyl-CoA + CO2 + Flavin adenine dinucleotide reduced in the cytosol. Glutaryl-CoA dehydrogenase (citosol) (EC 1.3.99.7), encoded by WP_078574764.1.
- L-Lysine <-> D-Lysine in the cytosol. Lysine racemase (EC 5.1.1.9), no gene assigned.
- Pyruvate + D-Lysine <-> D-Alanine + 6-Amino-2-oxohexanoate in the cytosol. D Lysinepyruvate aminotransferase, no gene assigned.
- 6-Amino-2-oxohexanoate <-> H2O + Delta1-Piperideine-2-carboxylate in the cytosol. PPD2CSPp spontaneous cyclization reaction, no gene assigned.
- H+ + Nicotinamide adenine dinucleotide phosphate - reduced + Delta1-Piperideine-2-carboxylate -> Nicotinamide adenine dinucleotide phosphate + L-Pipecolate in the cytosol. L PipecolateNADP 2 oxidoreductase (EC 1.5.1.21), no gene assigned.
- O2 + L-Pipecolate -> H+ + Hydrogen peroxide + 2,3,4,5-Tetrahydropyridine-2-carboxylate in the cytosol. L Pipecolateoxygen 1 6 oxidoreductase (EC 1.5.3.7), encoded by WP_078575312.1.
- H+ + H2O + 2,3,4,5-Tetrahydropyridine-2-carboxylate <-> L 2 Aminoadipate 6 semialdehyde in the cytosol. AAPSAS (EC 1.2.1.31, 1.4.1.18), no gene assigned.
- H2O + Nicotinamide adenine dinucleotide + L 2 Aminoadipate 6 semialdehyde -> 2 H+ + Nicotinamide adenine dinucleotide - reduced + L 2 Aminoadipate in the cytosol. L-aminoadipate-semialdehyde dehydrogenase (NADH) (EC 1.2.1.31), no gene assigned.
- H+ + 2 Oxoadipate + Lipoamide -> CO2 + S-Glutaryldihydrolipoamide in the cytosol. 2 Oxoadipatelipoamde 2 oxidoreductase decarboxylating and acceptor succinylating (EC 1.2.4.2), encoded by WP_078529948.1.
- Coenzyme A + S-Glutaryldihydrolipoamide -> Dihydrolipoamide + Glutaryl-CoA in the cytosol. Glutaryl CoAdihydrolipoamide S succinyltransferase (EC 2.3.1.61), encoded by WP_078529947.1.

Genes: WP_093470087.1, WP_078574777.1, WP_078529945.1, WP_078529947.1, WP_078574764.1, WP_078575312.1, WP_078529948.1, WP_038147019.1, WP_078573748.1, WP_078574778.1, WP_078575019.1